One subsystem of EMBL GEMs Roseovarius indicus B108, a genome-scale metabolic model of Roseovarius indicus B108: 57 reactions and 49 genes.
The model file names no subsystems; reactions are grouped by the subsystem or pathway that their identifiers have in BiGG, VMH, KEGG or MetaCyc, so a group may be only a fragment of its pathway.

1. Acyl-CoA dehydrogenase (butanoyl-CoA), EC 1.3.99.3
   Butanoyl-CoA + FAD <-> Crotonoyl-CoA + FADH2  (cytosol)
   Genes: RIdsm_RS09380 or RIdsm_RS07335 or RIdsm_RS15365 or RIdsm_RS27555 or RIdsm_RS27290 or RIdsm_RS00285 or RIdsm_RS19445 or RIdsm_RS21735

2. 3-hydroxyacyl-CoA dehydratase (3-hydroxybutanoyl-CoA), EC 4.2.1.55
   (S)-3-Hydroxybutanoyl-CoA <-> Crotonoyl-CoA + H2O  (cytosol)
   Genes: RIdsm_RS09370 or RIdsm_RS05960 or RIdsm_RS06180 or RIdsm_RS06750 or RIdsm_RS14100 or RIdsm_RS27155 or RIdsm_RS27515 or RIdsm_RS26280 or RIdsm_RS19370 or RIdsm_RS17895 or RIdsm_RS21720

3. Acyl-CoA dehydrogenase (hexanoyl-CoA), EC 1.3.99.3
   FAD + Hexanoyl-CoA (n-C6:0CoA) <-> FADH2 + Trans-Hex-2-enoyl-CoA  (cytosol)
   Genes: RIdsm_RS09380 or RIdsm_RS07335 or RIdsm_RS15365 or RIdsm_RS27555 or RIdsm_RS27290 or RIdsm_RS00285 or RIdsm_RS19445 or RIdsm_RS21735

4. 3-hydroxyacyl-CoA dehydratase (3-hydroxyhexanoyl-CoA), EC 4.2.1.74
   (S)-3-Hydroxyhexanoyl-CoA <-> H2O + Trans-Hex-2-enoyl-CoA  (cytosol)
   Genes: RIdsm_RS09370 or RIdsm_RS05960 or RIdsm_RS06180 or RIdsm_RS14100 or RIdsm_RS27155 or RIdsm_RS27515 or RIdsm_RS26280 or RIdsm_RS19370 or RIdsm_RS17895

5. Acyl-CoA dehydrogenase (octanoyl-CoA), EC 1.3.99.3
   FAD + Octanoyl-CoA (n-C8:0CoA) <-> FADH2 + Trans-Oct-2-enoyl-CoA  (cytosol)
   Genes: RIdsm_RS09380 or RIdsm_RS15365 or RIdsm_RS27555 or RIdsm_RS27290 or RIdsm_RS00285 or RIdsm_RS19445 or RIdsm_RS21735

6. 3-hydroxyacyl-CoA dehydratase (3-hydroxyoctanoyl-CoA), EC 4.2.1.74
   (S)-3-Hydroxyoctanoyl-CoA <-> H2O + Trans-Oct-2-enoyl-CoA  (cytosol)
   Genes: RIdsm_RS09370 or RIdsm_RS05960 or RIdsm_RS06180 or RIdsm_RS14100 or RIdsm_RS27155 or RIdsm_RS27515 or RIdsm_RS26280 or RIdsm_RS19370 or RIdsm_RS17895

7. Acyl-CoA dehydrogenase (dodecanoyl-CoA), EC 1.3.99.3
   Dodecanoyl-CoA (n-C12:0CoA) + FAD -> Trans-Dodec-2-enoyl-CoA + FADH2  (cytosol)
   Genes: RIdsm_RS09380 or RIdsm_RS15365 or RIdsm_RS27555 or RIdsm_RS27290 or RIdsm_RS00285 or RIdsm_RS19445 or RIdsm_RS21735

8. 3-hydroxyacyl-CoA dehydratase (3-hydroxydodecanoyl-CoA), EC 4.2.1.74
   (S)-3-Hydroxydodecanoyl-CoA <-> Trans-Dodec-2-enoyl-CoA + H2O  (cytosol)
   Genes: RIdsm_RS09370 or RIdsm_RS05960 or RIdsm_RS06180 or RIdsm_RS14100 or RIdsm_RS27155 or RIdsm_RS27515 or RIdsm_RS26280 or RIdsm_RS19370 or RIdsm_RS17895

9. Acyl-CoA dehydrogenase (tetradecanoyl-CoA), EC 1.3.99.3
   FAD + Tetradecanoyl-CoA (n-C14:0CoA) <-> FADH2 + Trans-Tetradec-2-enoyl-CoA  (cytosol)
   Genes: RIdsm_RS09380 or RIdsm_RS15365 or RIdsm_RS27555 or RIdsm_RS27290 or RIdsm_RS00285 or RIdsm_RS19445 or RIdsm_RS21735

10. 3-cis-2-trans-enoyl-CoA isomerase, EC 5.3.3.8
   Tetradecenoyl-CoA (n-C14:1CoA) <-> Trans-Tetradec-2-enoyl-CoA  (cytosol)
   Genes: RIdsm_RS09945 or RIdsm_RS05960 or RIdsm_RS06180 or RIdsm_RS14100 or RIdsm_RS27155 or RIdsm_RS27515 or RIdsm_RS19370 or RIdsm_RS17895

11. 3-hydroxyacyl-CoA dehydratase (3-hydroxytetradecanoyl-CoA), EC 4.2.1.74
   (S)-3-Hydroxytetradecanoyl-CoA <-> H2O + Trans-Tetradec-2-enoyl-CoA  (cytosol)
   Genes: RIdsm_RS09370 or RIdsm_RS05960 or RIdsm_RS06180 or RIdsm_RS14100 or RIdsm_RS27155 or RIdsm_RS27515 or RIdsm_RS26280 or RIdsm_RS19370 or RIdsm_RS17895

12. Acyl-CoA dehydrogenase (octadecanoyl-CoA)
   FAD + Stearoyl-CoA (n-C18:0CoA) <-> FADH2 + Trans-Octadec-2-enoyl-CoA  (cytosol)
   Genes: RIdsm_RS09380 or RIdsm_RS15365 or RIdsm_RS27555 or RIdsm_RS27290 or RIdsm_RS00285 or RIdsm_RS19445 or RIdsm_RS21735

13. 3-cis-2-trans-enoyl-CoA isomerase, EC 5.3.3.8
   Octadecenoyl-CoA (n-C18:1CoA) <-> Trans-Octadec-2-enoyl-CoA  (cytosol)
   Genes: RIdsm_RS09945 or RIdsm_RS05960 or RIdsm_RS06180 or RIdsm_RS14100 or RIdsm_RS27155 or RIdsm_RS27515 or RIdsm_RS19370 or RIdsm_RS17895

14. 3-hydroxyacyl-CoA dehydratase (3-hydroxyoctadecanoyl-CoA), EC 4.2.1.134
   (S)-3-Hydroxyoctadecanoyl-CoA <-> H2O + Trans-Octadec-2-enoyl-CoA  (cytosol)
   Genes: RIdsm_RS09370 or RIdsm_RS05960 or RIdsm_RS06180 or RIdsm_RS14100 or RIdsm_RS27155 or RIdsm_RS27515 or RIdsm_RS19370 or RIdsm_RS17895

15. 3-cis-2-trans-enoyl-CoA isomerase, EC 5.3.3.8
   Hexadecenoyl-CoA (n-C16:1CoA) <-> Trans-Hexadec-2-enoyl-CoA  (cytosol)
   Genes: RIdsm_RS09945 or RIdsm_RS05960 or RIdsm_RS06180 or RIdsm_RS14100 or RIdsm_RS27155 or RIdsm_RS27515 or RIdsm_RS19370 or RIdsm_RS17895

16. Acyl-CoA dehydrogenase (hexadecanoyl-CoA), EC 1.3.99.3
   FAD + Palmitoyl-CoA (n-C16:0CoA) <-> FADH2 + Trans-Hexadec-2-enoyl-CoA  (cytosol)
   Genes: RIdsm_RS09380 or RIdsm_RS15365 or RIdsm_RS27555 or RIdsm_RS27290 or RIdsm_RS00285 or RIdsm_RS19445 or RIdsm_RS21735

17. 3-hydroxyacyl-CoA dehydratase (3-hydroxyhexadecanoyl-CoA), EC 4.2.1.74
   (S)-3-Hydroxyhexadecanoyl-CoA <-> H2O + Trans-Hexadec-2-enoyl-CoA  (cytosol)
   Genes: RIdsm_RS09370 or RIdsm_RS05960 or RIdsm_RS06180 or RIdsm_RS14100 or RIdsm_RS27155 or RIdsm_RS27515 or RIdsm_RS26280 or RIdsm_RS19370 or RIdsm_RS17895

18. Acetyl-CoA C-acetyltransferase, EC 2.3.1.9
   2 Acetyl-CoA <-> Acetoacetyl-CoA + CoA  (cytosol)
   Genes: RIdsm_RS24125 or RIdsm_RS09375 or RIdsm_RS05970 or RIdsm_RS00250 or RIdsm_RS19470 or RIdsm_RS21725

19. 3-hydroxyacyl-CoA dehydrogenase (acetoacetyl-CoA), EC 1.1.1.35
   Acetoacetyl-CoA + H+ + NADH <-> (S)-3-Hydroxybutanoyl-CoA + NAD+  (cytosol)
   Genes: RIdsm_RS09370 or RIdsm_RS05960 or RIdsm_RS00975 or RIdsm_RS04530

20. 3-hydroxyacyl-CoA dehydrogenase (acetoacetyl-CoA), EC 1.1.1.35
   (S)-3-Hydroxybutanoyl-CoA + NAD+ -> Acetoacetyl-CoA + H+ + NADH  (cytosol)
   Genes: RIdsm_RS09945 or RIdsm_RS09370 or RIdsm_RS05960 or RIdsm_RS12995 or RIdsm_RS21720

21. 3-ketoacyl-CoA thiolase, EC 2.3.1.9
   Acetoacetyl-CoA + CoA -> 2 Acetyl-CoA  (cytosol)
   Genes: RIdsm_RS22715 or RIdsm_RS09375

22. Acetyl-CoA C-acyltransferase (butanoyl-CoA) (r), EC 2.3.1.9
   Acetyl-CoA + Butanoyl-CoA <-> 3-Oxohexanoyl-CoA + CoA  (cytosol)
   Genes: RIdsm_RS24125 or RIdsm_RS09375 or RIdsm_RS05900 or RIdsm_RS19470

23. 3-hydroxyacyl-CoA dehydrogenase (3-oxohexanoyl-CoA), EC 1.1.1.35
   3-Oxohexanoyl-CoA + H+ + NADH <-> (S)-3-Hydroxyhexanoyl-CoA + NAD+  (cytosol)
   Genes: RIdsm_RS09370 or RIdsm_RS05960 or RIdsm_RS00975 or RIdsm_RS04530

24. 3-hydroxyacyl-CoA dehydrogenase (3-oxohexanoyl-CoA), EC 1.1.1.35
   (S)-3-Hydroxyhexanoyl-CoA + NAD+ -> 3-Oxohexanoyl-CoA + H+ + NADH  (cytosol)
   Genes: RIdsm_RS09945 or RIdsm_RS09370 or RIdsm_RS05960 or RIdsm_RS12995

25. Acetyl-CoA C-acyltransferase (hexanoyl-CoA) (r), EC 2.3.1.9
   Acetyl-CoA + Hexanoyl-CoA (n-C6:0CoA) <-> 3-Oxooctanoyl-CoA + CoA  (cytosol)
   Genes: RIdsm_RS09375 or RIdsm_RS05900 or RIdsm_RS19470

26. 3-hydroxyacyl-CoA dehydrogenase (3-oxooctanoyl-CoA), EC 1.1.1.35
   3-Oxooctanoyl-CoA + H+ + NADH <-> (S)-3-Hydroxyoctanoyl-CoA + NAD+  (cytosol)
   Genes: RIdsm_RS09370 or RIdsm_RS05960 or RIdsm_RS00975 or RIdsm_RS04530

27. 3-hydroxyacyl-CoA dehydrogenase (3-oxooctanoyl-CoA), EC 1.1.1.35
   (S)-3-Hydroxyoctanoyl-CoA + NAD+ -> 3-Oxooctanoyl-CoA + H+ + NADH  (cytosol)
   Genes: RIdsm_RS09945 or RIdsm_RS09370 or RIdsm_RS05960 or RIdsm_RS12995

28. Acetyl-CoA C-acyltransferase (octanoyl-CoA) (r), EC 2.3.1.9
   Acetyl-CoA + Octanoyl-CoA (n-C8:0CoA) <-> 3-Oxodecanoyl-CoA + CoA  (cytosol)
   Genes: RIdsm_RS09375 or RIdsm_RS05900 or RIdsm_RS19470

29. 3-hydroxyacyl-CoA dehydrogenase (3-oxodecanoyl-CoA), EC 1.1.1.35
   3-Oxodecanoyl-CoA + H+ + NADH <-> (S)-3-Hydroxydecanoyl-CoA + NAD+  (cytosol)
   Genes: RIdsm_RS09370 or RIdsm_RS05960 or RIdsm_RS00975 or RIdsm_RS04530

30. 3-hydroxyacyl-CoA dehydratase (3-hydroxydecanoyl-CoA), EC 4.2.1.74
   (S)-3-Hydroxydecanoyl-CoA <-> Trans-Dec-2-enoyl-CoA + H2O  (cytosol)
   Genes: RIdsm_RS09370 or RIdsm_RS05960 or RIdsm_RS06180 or RIdsm_RS14100 or RIdsm_RS27155 or RIdsm_RS27515 or RIdsm_RS26280 or RIdsm_RS19370 or RIdsm_RS17895

31. Acyl-CoA dehydrogenase (decanoyl-CoA), EC 1.3.99.3
   Decanoyl-CoA (n-C10:0CoA) + FAD <-> Trans-Dec-2-enoyl-CoA + FADH2  (cytosol)
   Genes: RIdsm_RS09380 or RIdsm_RS15365 or RIdsm_RS27555 or RIdsm_RS27290 or RIdsm_RS00285 or RIdsm_RS19445 or RIdsm_RS21735

32. 3-hydroxyacyl-CoA dehydrogenase (3-oxodecanoyl-CoA), EC 1.1.1.35
   (S)-3-Hydroxydecanoyl-CoA + NAD+ -> 3-Oxodecanoyl-CoA + H+ + NADH  (cytosol)
   Genes: RIdsm_RS09945 or RIdsm_RS09370 or RIdsm_RS05960 or RIdsm_RS12995

33. Acetyl-CoA C-acyltransferase (dodecanoyl-CoA) (r), EC 2.3.1.9
   Acetyl-CoA + Dodecanoyl-CoA (n-C12:0CoA) <-> 3-Oxotetradecanoyl-CoA + CoA  (cytosol)
   Genes: RIdsm_RS09375 or RIdsm_RS19470

34. 3-hydroxyacyl-CoA dehydrogenase (3-oxotetradecanoyl-CoA), EC 1.1.1.35
   3-Oxotetradecanoyl-CoA + H+ + NADH <-> (S)-3-Hydroxytetradecanoyl-CoA + NAD+  (cytosol)
   Genes: RIdsm_RS09370 or RIdsm_RS05960 or RIdsm_RS00975 or RIdsm_RS04530

35. 3-hydroxyacyl-CoA dehydrogenase (3-oxotetradecanoyl-CoA), EC 1.1.1.35
   (S)-3-Hydroxytetradecanoyl-CoA + NAD+ -> 3-Oxotetradecanoyl-CoA + H+ + NADH  (cytosol)
   Genes: RIdsm_RS09945 or RIdsm_RS09370 or RIdsm_RS05960 or RIdsm_RS12995

36. Acetyl-CoA C-acyltransferase (tetradecanoyl-CoA) (r), EC 2.3.1.9
   Acetyl-CoA + Tetradecanoyl-CoA (n-C14:0CoA) <-> 3-Oxohexadecanoyl-CoA + CoA  (cytosol)
   Genes: RIdsm_RS09375 or RIdsm_RS05900 or RIdsm_RS19470

37. 3-hydroxyacyl-CoA dehydrogenase (3-oxohexadecanoyl-CoA), EC 1.1.1.35
   3-Oxohexadecanoyl-CoA + H+ + NADH <-> (S)-3-Hydroxyhexadecanoyl-CoA + NAD+  (cytosol)
   Genes: RIdsm_RS09370 or RIdsm_RS05960 or RIdsm_RS00975 or RIdsm_RS04530

38. 3-hydroxyacyl-CoA dehydrogenase (3-oxohexadecanoyl-CoA), EC 1.1.1.35
   (S)-3-Hydroxyhexadecanoyl-CoA + NAD+ -> 3-Oxohexadecanoyl-CoA + H+ + NADH  (cytosol)
   Genes: RIdsm_RS09945 or RIdsm_RS09370 or RIdsm_RS05960 or RIdsm_RS12995

39. Acetyl-CoA acyltransferase (hexadecanoyl-CoA), (r)
   3-Oxooctadecanoyl-CoA + CoA <-> Acetyl-CoA + Palmitoyl-CoA (n-C16:0CoA)  (cytosol)
   Genes: RIdsm_RS09375 or RIdsm_RS19470

40. Acetyl-CoA carboxylase, EC 6.4.1.2
   Acetyl-CoA + ATP + Bicarbonate -> ADP + H+ + Malonyl-CoA + Phosphate  (cytosol)
   Genes: (RIdsm_RS25065 and accD and accC and accB) or (RIdsm_RS25065 and accD and accC and WP_082647491.1)

41. Malonyl-CoA-ACP transacylase, EC 2.3.1.86
   Acyl carrier protein + Malonyl-CoA <-> CoA + Malonyl-[acyl-carrier protein]  (cytosol)
   Genes: fabD or (fabD and RIdsm_RS11310)

42. Fatty acid biosynthesis (n-C12:0)
   Acetoacetyl-ACP + 14 H+ + 4 Malonyl-[acyl-carrier protein] + 10 NADPH -> 4 Acyl carrier protein + 4 CO2 + Dodecanoyl-ACP (n-C12:0ACP) + 5 H2O + 10 NADP+  (cytosol)
   Genes: (fabB and fabA and fabI and fabG) or (fabB and fabZ and fabI and fabG) or (fabA and fabI and fabF and fabG) or (fabZ and fabI and fabF and fabG)

43. Acetyl-CoA ACP transacylase, EC 2.3.1.86
   Acyl carrier protein + Acetyl-CoA <-> Acetyl-ACP + CoA  (cytosol)
   Genes: fabB or RIdsm_RS15010 or fabF or (RIdsm_RS15010 and RIdsm_RS11310)

44. Beta-ketoacyl-ACP synthase, EC 2.3.1.86
   Acetyl-ACP + H+ + Malonyl-[acyl-carrier protein] -> Acyl carrier protein + Acetoacetyl-ACP + CO2  (cytosol)
   Genes: fabB or RIdsm_RS13970 or RIdsm_RS15010 or fabF or (RIdsm_RS13970 and RIdsm_RS15010)

45. Fatty acid biosynthesis (n-C14:0)
   Acetoacetyl-ACP + 17 H+ + 5 Malonyl-[acyl-carrier protein] + 12 NADPH -> 5 Acyl carrier protein + 5 CO2 + 6 H2O + Myristoyl-ACP (n-C14:0ACP) + 12 NADP+  (cytosol)
   Genes: (fabB and fabA and fabI and fabG) or (fabB and fabZ and fabI and fabG) or (fabA and fabI and fabF and fabG) or (fabZ and fabI and fabF and fabG)

46. Fatty acid biosynthesis (n-C14:1)
   Acetoacetyl-ACP + 16 H+ + 5 Malonyl-[acyl-carrier protein] + 11 NADPH -> 5 Acyl carrier protein + 5 CO2 + 6 H2O + 11 NADP+ + Cis-tetradec-7-enoyl-[acyl-carrier protein] (n-C14:1)  (cytosol)
   Genes: fabB and fabA and fabZ and fabI and fabG

47. Fatty acid biosynthesis (n-C16:0)
   Acetoacetyl-ACP + 20 H+ + 6 Malonyl-[acyl-carrier protein] + 14 NADPH -> 6 Acyl carrier protein + 6 CO2 + 7 H2O + 14 NADP+ + Palmitoyl-ACP (n-C16:0ACP)  (cytosol)
   Genes: (fabB and fabA and fabI and fabG) or (fabB and fabZ and fabI and fabG) or (fabA and fabI and fabF and fabG) or (fabZ and fabI and fabF and fabG)

48. Fatty acid biosynthesis (n-C16:1)
   Acetoacetyl-ACP + 19 H+ + 6 Malonyl-[acyl-carrier protein] + 13 NADPH -> 6 Acyl carrier protein + 6 CO2 + 7 H2O + Cis-hexadec-9-enoyl-[acyl-carrier protein] (n-C16:1) + 13 NADP+  (cytosol)
   Genes: fabB and fabA and fabZ and fabI and fabG

49. Fatty acid biosynthesis (n-C18:1)
   Acetoacetyl-ACP + 22 H+ + 7 Malonyl-[acyl-carrier protein] + 15 NADPH -> 7 Acyl carrier protein + 7 CO2 + 8 H2O + 15 NADP+ + Cis-octadec-11-enoyl-[acyl-carrier protein] (n-C18:1)  (cytosol)
   Genes: fabB and fabA and fabZ and fabI and fabF and fabG

50. 3-hydroxy-myristoyl-ACP synthesis
   Dodecanoyl-ACP (n-C12:0ACP) + 2 H+ + Malonyl-[acyl-carrier protein] + NADPH -> (R)-3-Hydroxytetradecanoyl-[acyl-carrier protein] + Acyl carrier protein + CO2 + NADP+  (cytosol)
   Genes: (fabB and fabG) or (fabF and fabG) or (phbB and RIdsm_RS13970 and RIdsm_RS15010) or (RIdsm_RS13970 and RIdsm_RS15010 and RIdsm_RS27175) or (RIdsm_RS13970 and RIdsm_RS15010 and RIdsm_RS05600)

51. Beta-ketoacyl-ACP synthase (2), EC 2.3.1.180
   Acetyl-CoA + H+ + Malonyl-[acyl-carrier protein] -> Acetoacetyl-ACP + CO2 + CoA  (cytosol)
   Genes: RIdsm_RS15010 or fabF or (RIdsm_RS13970 and RIdsm_RS15010)

52. Malonyl-ACP decarboxylase, EC 4.1.1.87
   H+ + Malonyl-[acyl-carrier protein] -> Acetyl-ACP + CO2  (cytosol)
   Genes: fabB or RIdsm_RS13970 or RIdsm_RS15010 or fabF

53. Acetyl-CoA C-acyltransferase (decanoyl-CoA) (r), EC 2.3.1.9
   3-Oxododecanoyl-CoA + CoA -> Acetyl-CoA + Decanoyl-CoA (n-C10:0CoA)  (cytosol)
   Genes: RIdsm_RS09375 or RIdsm_RS19470

54. 3-hydroxyacyl-CoA dehydrogenase (3-oxododecanoyl-CoA), EC 1.1.1.35
   3-Oxododecanoyl-CoA + H+ + NADH <-> (S)-3-Hydroxydodecanoyl-CoA + NAD+  (cytosol)
   Genes: RIdsm_RS09370 or RIdsm_RS05960 or RIdsm_RS00975 or RIdsm_RS04530

55. 3-hydroxyacyl-CoA dehydrogenase (3-oxododecanoyl-CoA), EC 1.1.1.35
   (S)-3-Hydroxydodecanoyl-CoA + NAD+ -> 3-Oxododecanoyl-CoA + H+ + NADH  (cytosol)
   Genes: RIdsm_RS09945 or RIdsm_RS09370 or RIdsm_RS05960 or RIdsm_RS12995

56. 3-hydroxyacyl-CoA dehydrogenase (3-oxooctadecanoyl-CoA), peroxisomal, EC 1.1.1.35
   3-Oxooctadecanoyl-CoA + H+ + NADH <-> (S)-3-Hydroxyoctadecanoyl-CoA + NAD+  (cytosol)
   Genes: RIdsm_RS09370 or RIdsm_RS05960 or RIdsm_RS00975 or RIdsm_RS04530

57. 3-hydroxyacyl-CoA dehydrogenase (3-oxooctadecanoyl-CoA), EC 1.1.1.35
   (S)-3-Hydroxyoctadecanoyl-CoA + NAD+ -> 3-Oxooctadecanoyl-CoA + H+ + NADH  (cytosol)
   Genes: RIdsm_RS09945 or RIdsm_RS09370 or RIdsm_RS05960

Subsystem: Membrane Lipid Metabolism